Polyunsaturated fatty acid biosynthesis in Eudyptula minor

Class: Lipid metabolism. Proteins placed by automatic annotation (unreviewed entries).

Other members. Genes: FADS1_1 (FQV19_0011881, A0A8J4JRQ0)
